Organism: Brassica oleracea
Source: MapMan bin assignment (PLAZA 5.0)

Regulatory protein (3):
BolC3t14406H, BolC5t29257H, BolC8t47062H

Regulatory protein (3):
BolC6t36294H, BolC8t47860H, BolC9t57476H

MapMan bin: Cell cycle organisation > mitosis and meiosis > sister chromatid separation > meiosis II spindle orientation
Identifier: 13.3.4.6
Parent bin: Cell cycle organisation > mitosis and meiosis > sister chromatid separation
Child terms with annotated genes: Cell cycle organisation > mitosis and meiosis > sister chromatid separation > meiosis II spindle orientation > regulatory protein (JASON) (3); Cell cycle organisation > mitosis and meiosis > sister chromatid separation > meiosis II spindle orientation > regulatory protein (PS1) (3)
